L-methionine biosynthesis via de novo pathway in Vallitalea guaymasensis

Class: Amino-acid biosynthesis. Proteins placed by automatic annotation (unreviewed entries).

Sub-pathway: L-homoserine from L-aspartate
Step 1 of 3: aspartate kinase (EC 2.7.2.4). Genes: HYG85_15175 (A0A8J8MC45), HYG85_11590 (A0A8J8SC72), dapG (HYG85_24050, A0A8J8SEL6)
  L-aspartate + ATP = 4-phospho-L-aspartate + ADP [RHEA:23776]
Step 3 of 3: homoserine dehydrogenase (EC 1.1.1.3). Genes: HYG85_15165 (A0A8J8MCA2)
  L-homoserine + NADP(+) = L-aspartate 4-semialdehyde + NADPH + H(+) [RHEA:15761]

Sub-pathway: L-methionine from L-homocysteine (MetH route)
Step 1 of 1: methionine synthase (EC 2.1.1.13). Genes: HYG85_19250 (A0A8J8SDJ3)
  (6S)-5-methyl-5,6,7,8-tetrahydrofolate + L-homocysteine = (6S)-5,6,7,8-tetrahydrofolate + L-methionine [RHEA:11172]

Sub-pathway: O-acetyl-L-homoserine from L-homoserine
Step 1 of 1: homoserine O-acetyltransferase (EC 2.3.1.31). Genes: metA (HYG85_20060, A0A8J8SDU8)
  L-homoserine + acetyl-CoA = O-acetyl-L-homoserine + CoA [RHEA:13701]
